Lipid metabolism > fatty acid biosynthesis > endoplasmic reticulum-localized fatty acid elongase (FAE) system > fatty acid elongation complex > condensing enzyme activities
Trifolium pratense, MapMan bin assignment (PLAZA 5.0)

Identifier: 5.1.6.1.4
Parent bin: Lipid metabolism > fatty acid biosynthesis > endoplasmic reticulum-localized fatty acid elongase (FAE) system > fatty acid elongation complex
Child terms with annotated genes: Lipid metabolism > fatty acid biosynthesis > endoplasmic reticulum-localized fatty acid elongase (FAE) system > fatty acid elongation complex > condensing enzyme activities > 3-ketoacyl-CoA synthase (KCS) (25); Lipid metabolism > fatty acid biosynthesis > endoplasmic reticulum-localized fatty acid elongase (FAE) system > fatty acid elongation complex > condensing enzyme activities > condensing enzyme (ELO) (5)

Lipid metabolism > fatty acid biosynthesis > endoplasmic reticulum-localized fatty acid elongase (FAE) system > fatty acid elongation complex > condensing enzyme activities > 3-ketoacyl-CoA synthase (KCS) (25):
- TPR.G11513
- TPR.G13988
- TPR.G1506
- TPR.G15443
- TPR.G15570
- TPR.G15600
- TPR.G16282
- TPR.G16529
- TPR.G18478
- TPR.G19393
- TPR.G2125
- TPR.G21440
- TPR.G22359
- TPR.G23112
- TPR.G27275
- TPR.G27787
- TPR.G27962
- TPR.G2996
- TPR.G31369
- TPR.G32759
- TPR.G32776
- TPR.G32786
- TPR.G4764
- TPR.G6088
- TPR.G9647

Lipid metabolism > fatty acid biosynthesis > endoplasmic reticulum-localized fatty acid elongase (FAE) system > fatty acid elongation complex > condensing enzyme activities > condensing enzyme (ELO) (5):
- TPR.G15750
- TPR.G31759
- TPR.G31209
- TPR.G12484
- TPR.G2154
